Path2Models BMID000000140345: Pantothenate and CoA biosynthesis
Organism: Meleagris gallopavo
16 reactions and 15 genes.
The model assigns no subsystems; reactions are grouped by the KEGG pathway of their KEGG reaction, so a group may be only a fragment of its pathway. Arrows are two-way because the pipeline did not curate directions.

- H(+) + uracil + NADPH ⇌ NADP(+) + 5,6-dihydrouracil in the intracellular. 5,6-Dihydrouracil:NADP+ oxidoreductase (EC 1.3.1.1, 1.3.1.2), encoded by DPYD.
- H2O + 5,6-dihydrouracil ⇌ H(+) + N-carbamoyl-beta-alaninate in the intracellular. 5,6-Dihydrouracil amidohydrolase (EC 3.5.2.2), encoded by DPYS.
- 2 H(+) + H2O + N-carbamoyl-beta-alaninate ⇌ CO(2) + beta-alanine zwitterion + NH4(+) in the intracellular. N-Carbamoyl-beta-alanine amidohydrolase (EC 3.5.1.6), encoded by UPB1.
- H(+) + L-aspartate(1-) ⇌ CO(2) + beta-alanine zwitterion in the intracellular. L-aspartate 1-carboxy-lyase (beta-alanine-forming) (EC 4.1.1.11, 4.1.1.15), encoded by GAD2.
- H(+) + N-[(R)-4-phosphonatopantothenoyl]-L-cysteinate ⇌ CO(2) + D-pantetheine 4'-phosphate in the intracellular. N-[(R)-4'-Phosphopantothenoyl]-L-cysteine carboxy-lyase (EC 4.1.1.36), encoded by PPCDC.
- H2O + 3'-dephospho-CoA(2-) ⇌ 2 H(+) + AMP + D-pantetheine 4'-phosphate in the intracellular. Dephospho-CoA nucleotidohydrolase (EC 3.6.1.9), encoded by ENPP3.
- H(+) + D-pantetheine 4'-phosphate + ADP ⇌ pantetheine + ATP in the intracellular. ATP:pantothenate 4'-phosphotransferase (EC 2.7.1.33, 2.7.1.34), encoded by PANK1 or PANK2 or PANK3 or PANK4.
- pantetheine + H2O ⇌ cysteaminium + (R)-pantothenate in the intracellular. (R)-pantetheine amidohydrolase (EC 3.5.1.92), encoded by LOC100541961 or LOC100542733.
- H(+) + (R)-4'-phosphopantothenate + ADP ⇌ ATP + (R)-pantothenate in the intracellular. ATP:pantothenate 4'-phosphotransferase (EC 2.7.1.33), encoded by PANK1 or PANK2 or PANK3 or PANK4.
- H(+) + ATP + D-pantetheine 4'-phosphate ⇌ diphosphate(3-) + 3'-dephospho-CoA(2-) in the intracellular. ATP:pantetheine-4'-phosphate adenylyltransferase (EC 2.7.7.3), encoded by ENPP3.
- H(+) + diphosphate(3-) + AMP + N-[(R)-4-phosphonatopantothenoyl]-L-cysteinate ⇌ ATP + (R)-4'-phosphopantothenate + L-cysteine zwitterion in the intracellular. (R)-4'-Phosphopantothenate:L-cysteine ligase (EC 6.3.2.5), encoded by PPCS.
- (R)-4'-phosphopantothenate + L-cysteine zwitterion + CTP(3-) ⇌ H(+) + diphosphate(3-) + CMP + N-[(R)-4-phosphonatopantothenoyl]-L-cysteinate in the intracellular. (R)-4'-Phosphopantothenate:L-cysteine ligase (EC 6.3.2.5), encoded by PPCS.
- H(+) + N-[(R)-4-phosphonatopantothenoyl]-L-cysteinate + ADP ⇌ ATP + N-[(R)-pantothenoyl]-L-cysteinate in the intracellular. ATP:pantothenate 4'-phosphotransferase (EC 2.7.1.33), encoded by PANK1 or PANK2 or PANK3 or PANK4.
- H(+) + NADH(2-) + uracil ⇌ 5,6-dihydrouracil + NAD(+) in the intracellular. 5,6-Dihydrouracil:NAD+ oxidoreductase (EC 1.3.1.1), encoded by DPYD.
- 3-methyl-2-oxobutanoate + L-glutamate ⇌ L-valine zwitterion + 2-oxoglutarate in the intracellular. L-Valine:2-oxoglutarate aminotransferase (EC 2.6.1.42, 2.6.1.6), encoded by BCAT1.
- CoA + apo-[acyl-carrier protein] ⇌ adenosine 3',5'-bisphosphate + holo-[acyl-carrier protein] in the intracellular. CoA:apo-[acyl-carrier-protein] pantetheinephosphotransferase (EC 2.7.8.-, 2.7.8.7), encoded by AASDHPPT.

Genes: DPYD, DPYS, UPB1, BCAT1, GAD2, ENPP3, PANK1, PANK2, PANK3, PANK4, PPCDC, PPCS, LOC100541961, LOC100542733, AASDHPPT